Organism: Pengzhenrongella sicca. Proteins placed by automatic annotation (unreviewed entries).

Member: pyridoxal 5'-phosphate synthase (glutamine hydrolyzing) (EC 4.3.3.6). Genes: pdxS (J4E96_11605, A0A8A4ZBS8)
  aldehydo-D-ribose 5-phosphate + D-glyceraldehyde 3-phosphate + L-glutamine = pyridoxal 5'-phosphate + L-glutamate + phosphate + 3 H2O + H(+) [RHEA:31507]
Member: pyridoxal 5'-phosphate synthase (glutamine hydrolyzing) (EC 4.3.3.6); glutaminase (EC 3.5.1.2). Genes: pdxT (J4E96_11595, A0A8A4Z889)
  aldehydo-D-ribose 5-phosphate + D-glyceraldehyde 3-phosphate + L-glutamine = pyridoxal 5'-phosphate + L-glutamate + phosphate + 3 H2O + H(+) [RHEA:31507]
  L-glutamine + H2O = L-glutamate + NH4(+) [RHEA:15889]

Pathway: pyridoxal 5'-phosphate biosynthesis (cofactor biosynthesis) in Pengzhenrongella sicca.
